Lanosterol biosynthesis in Emergomyces africanus

Class: Terpene metabolism. Proteins placed by automatic annotation (unreviewed entries).

Sub-pathway: lanosterol from farnesyl diphosphate
Step 1 of 3: squalene synthase (EC 2.5.1.21). Genes: ACJ72_04352 (A0A1B7NXG7)
  2 (2E,6E)-farnesyl diphosphate + NADPH + H(+) = squalene + 2 diphosphate + NADP(+) [RHEA:32295]
  2 (2E,6E)-farnesyl diphosphate + NADH + H(+) = squalene + 2 diphosphate + NAD(+) [RHEA:32299]
Step 2 of 3: squalene monooxygenase (EC 1.14.14.17). Genes: ACJ72_06227 (A0A1B7NRM3)
  squalene + reduced [NADPH--hemoprotein reductase] + O2 = (S)-2,3-epoxysqualene + oxidized [NADPH--hemoprotein reductase] + H2O + H(+) [RHEA:25282]
